# Biosynthesis of various siderophores - Kushneria phosphatilytica
KEGG pathway kuy00975
Organism: Kushneria phosphatilytica (Prokaryotes > Bacteria > other Gammaproteobacteria > Kushneria)
Genes are placed on KEGG's reference pathway by orthology. The organism may not use every step.
Class: Metabolism > Biosynthesis of other secondary metabolites

## Aerobactin biosynthesis, lysine => aerobactin (module M00918, complete in this genome)
1) L-Lysine => N6-Hydroxy-L-lysine. L-Lysine + Oxygen + NADPH + H+ <=> N6-Hydroxy-L-lysine + NADP+ + H2O (R00448, EC 1.14.13.59). Catalysed by lysine N6-hydroxylase: FY550_02650.
2) N6-Hydroxy-L-lysine => N6-Acetyl-N6-hydroxy-L-lysine. Acetyl-CoA + N6-Hydroxy-L-lysine <=> CoA + N6-Acetyl-N6-hydroxy-L-lysine (R03168, EC 2.3.1.102). Catalysed by acetyl CoA:N6-hydroxylysine acetyl transferase: FY550_02640.
3) N6-Acetyl-N6-hydroxy-L-lysine + Citrate => N2-Citryl-N6-acetyl-N6-hydroxy-L-lysine. Citrate + N6-Acetyl-N6-hydroxy-L-lysine + ATP <=> N2-Citryl-N6-acetyl-N6-hydroxy-L-lysine + AMP + Diphosphate (R10090, EC 6.3.2.38). Catalysed by N2-citryl-N6-acetyl-N6-hydroxylysine synthase: FY550_02635.
4) N2-Citryl-N6-acetyl-N6-hydroxy-L-lysine => Aerobactin. N2-Citryl-N6-acetyl-N6-hydroxy-L-lysine + N6-Acetyl-N6-hydroxy-L-lysine + ATP <=> Aerobactin + AMP + Diphosphate (R10091, EC 6.3.2.39). Catalysed by aerobactin synthase: FY550_02645.

## Further reactions
* Links L-Aspartate 4-semialdehyde and L-2,4-Diaminobutanoate. L-Glutamate + L-Aspartate 4-semialdehyde <=> 2-Oxoglutarate + L-2,4-Diaminobutanoate (R06977, EC 2.6.1.76). Catalysed by diaminobutyrate-2-oxoglutarate transaminase: ectB (FY550_08180).

## Modules complete in this genome
* Aerobactin biosynthesis, lysine => aerobactin (M00918)
